Tetrahydrofolate biosynthesis in Callipepla squamata

Class: Cofactor biosynthesis. Proteins placed by automatic annotation (unreviewed entries).

Sub-pathway: 5,6,7,8-tetrahydrofolate from 7,8-dihydrofolate
Step 1 of 1: dihydrofolate reductase (EC 1.5.1.3). Genes: ASZ78_014459 (A0A226N4E1)
  (6S)-5,6,7,8-tetrahydrofolate + NADP(+) = 7,8-dihydrofolate + NADPH + H(+) [RHEA:15009]
